# ABC transporters - Radiobacillus deserti
KEGG pathway aqt02010
Organism: Radiobacillus deserti (Prokaryotes > Bacteria > Bacilli > Radiobacillus)
Genes are placed on KEGG's reference pathway by orthology. The organism may not use every step.
Class: Environmental Information Processing > Membrane transport

## Interactions and regulation (reference wiring, genes placed by orthology)
* Key: -> activation, -| inhibition, => induced expression, =| repressed expression, --- binding, -+- dissociation, ..> indirect effect, -/- lost interaction, ... state change.
* Orthophosphate is linked to the complex of FN924_10690 [pstB] + pstA + pstC + FN924_10705 [pstS] (relation type not given)
* L-Glutamine is linked to the complex of FN924_15130 [glnQ]/FN924_17560 [glnQ] + FN924_15125 [glnP]/FN924_17565 [glnP] + FN924_15120 [glnH]/FN924_17570 [glnH] (relation type not given)
* Orthophosphoric monoester is linked to the complex of phnC + phnE + phnD (relation type not given)
* Alkanesulfonate is linked to the complex of FN924_14090 [ssuB] + FN924_14095 [ssuC] + FN924_14100 [ssuA] (relation type not given)
* Sodium cation is linked to the complex of FN924_03180 [natA] + FN924_03175 [natB] (relation type not given)
* Spermidine/Putrescine is linked to FN924_14815 [potA] (relation type not given)
* Fe3+ is linked to the complex of FN924_03905 [afuC]/FN924_15415 [afuC] + FN924_15410 [afuB]/FN924_03910 [afuB] + FN924_15420 [afuA]/FN924_03915 [afuA] (relation type not given)
* L-Cystine is linked to the complex of FN924_01705 [tcyC] + FN924_03515 [tcyB]/FN924_01700 [tcyB] + FN924_03510 [tcyA]/FN924_01695 [tcyA] (relation type not given)
* L-Amino acid is linked to the complex of FN924_07280 [aapP] + FN924_07285 [aapM] + FN924_07290 [aapQ] + FN924_07295 [aapJ] (relation type not given)
* Maltose/Maltodextrin is linked to ugpC/FN924_18070 [msmX] (relation type not given)
* Betaine/Choline/L-Proline is linked to the complex of FN924_05750 [proV] + FN924_05755 [proW] + FN924_05760 [proX]/FN924_02655 [proX]/FN924_02755 [proX] (relation type not given)
* Betaine/Choline/L-Proline is linked to the complex of FN924_03165 [opuA]/FN924_06950 [opuA] + FN924_06945 [opuBD] + FN924_06940 [opuC]/FN924_03160 [opuC] (relation type not given)
* Galactose oligosaccharide/Cyclomaltodextrin/Maltodextrin is linked to the complex of ugpC/FN924_18070 [msmX] + FN924_09405 [ganQ] + FN924_09400 [ganP] + FN924_09395 [cycB] (relation type not given)
* Melibiose/Raffinose/Isomaltotriose is linked to the complex of ugpC/FN924_18070 [msmX] + FN924_06400 [msmG] group (FN924_06400 [msmG], FN924_15200 [msmG], FN924_07025 [msmG], FN924_13450 [msmG], FN924_15070 [msmG]) + FN924_06395 [msmF] group (FN924_06395 [msmF], FN924_15075 [msmF], FN924_15205 [msmF], FN924_07020 [msmF], FN924_13455 [msmF]) + FN924_06390 [msmE] group (FN924_06390 [msmE], FN924_15080 [msmE], FN924_15215 [msmE], FN924_07015 [msmE], FN924_13460 [msmE]) (relation type not given)
* Lactose/L-Arabinose is linked to the complex of FN924_05265 [lacG]/FN924_18140 [lacG] + FN924_05260 [lacF]/FN924_18135 [lacF] + FN924_05255 [lacE]/FN924_18130 [lacE] (relation type not given)
* Mannitol/D-Sorbitol is linked to ugpC/FN924_18070 [msmX] (relation type not given)
* D-Methionine is linked to the complex of FN924_12895 [metN]/FN924_16580 [metN] + FN924_12890 [metI]/FN924_16575 [metI] + FN924_12885 [metQ]/FN924_16570 [metQ] (relation type not given)
* Sucrose/Maltose/alpha,alpha-Trehalose is linked to ugpC/FN924_18070 [msmX] (relation type not given)
* Aldotetraouronic acid is linked to the complex of FN924_15265 [lplC] + FN924_15270 [lplB] + FN924_15260 [lplA] (relation type not given)
* Oligopeptide is linked to the complex of FN924_06170 [oppF] + FN924_06165 [oppD] + FN924_06160 [oppC] + FN924_06155 [oppB] + FN924_06150 [oppA] (relation type not given)
* Dipeptide is linked to the complex of FN924_16545 [dppD] + FN924_16550 [dppC] + FN924_16555 [dppB1] + FN924_16540 [dppE] (relation type not given)
* alpha,alpha-Trehalose/Maltose is linked to the complex of FN924_16625 [thuG] + FN924_16630 [thuF] + FN924_16635 [thuE]/FN924_16640 [thuE] (relation type not given)
* Cellobiose is linked to the complex of ugpC/FN924_18070 [msmX] + FN924_14630 [cebG] + FN924_14635 [cebF] + FN924_14640 [cebE] (relation type not given)
* alpha-1,5-L-Arabinobiose/alpha-1,5-L-Arabinotriose/alpha-1,5-L-Arabinotetraose is linked to the complex of ugpC/FN924_18070 [msmX] + FN924_02095 [araQ] + FN924_02090 [araP] + FN924_02080 [araN] (relation type not given)
* Chitobiose is linked to ugpC/FN924_18070 [msmX] (relation type not given)
* Manganese is linked to the complex of FN924_06890 [mntA] + FN924_06885 [mntB] + FN924_06880 [mntC] (relation type not given)
* Coelichelin/Fe-enterobactin is linked to the complex of FN924_01225 [fagD] + FN924_01220 [fepD] + FN924_01210 [fepC] (relation type not given)
* D-Glucose/D-Mannose is linked to the complex of ugpC/FN924_18070 [msmX] + FN924_14550 [gtsC] + FN924_14555 [gtsB] + FN924_14560 [gtsA] (relation type not given)
* Adenosine/Inosine/Uridine is linked to the complex of FN924_08665 [bmpA]/FN924_12440 [bmpA] + FN924_08680 [nupC] + FN924_08670 [nupA] + FN924_08675 [nupB] (relation type not given)
* Zinc cation is linked to the complex of FN924_12945 [znuC] + FN924_12950 [znuB] + FN924_12940 [znuA]/FN924_13410 [znuA] (relation type not given)
* D-Xylose is linked to the complex of FN924_18220 [xylG] + FN924_18225 [xylH] (relation type not given)
* Biotin is linked to FN924_12665 [bioY] (relation type not given)
* Biotin is linked to the complex of FN924_00920 [ecfT] group (FN924_00920 [ecfT], FN924_15025 [ecfT], FN924_13225 [ecfT], FN924_01440 [ecfT]) + FN924_00910 [ecfA1]/FN924_15020 [ecfA1] + FN924_12665 [bioY] + FN924_00915 [ecfA2]/FN924_15015 [ecfA2] (relation type not given)

## Genes
* FN924_14100: aliphatic sulfonate ABC transporter substrate-binding protein [K15553]
* FN924_14095: ABC transporter permease [K15554]
* FN924_14090: ABC transporter ATP-binding protein [K15555; EC 7.6.2.14]
* FN924_15420: extracellular solute-binding protein [K02012]
* FN924_03915: ABC transporter substrate-binding protein [K02012]
* FN924_15410: iron ABC transporter permease [K02011]
* FN924_03910: iron ABC transporter permease [K02011]
* FN924_03905: ABC transporter ATP-binding protein [K02010; EC 7.2.2.7]
* FN924_15415: ABC transporter ATP-binding protein [K02010; EC 7.2.2.7]
* FN924_14815: ABC transporter ATP-binding protein [K11072; EC 7.6.2.11]
* FN924_05760: glycine/betaine ABC transporter [K02002]
* FN924_02655: glycine betaine ABC transporter substrate-binding protein [K02002]
* FN924_02755: glycine/betaine ABC transporter [K02002]
* FN924_05755: proline/glycine betaine ABC transporter permease [K02001]
* FN924_05750: glycine betaine/L-proline ABC transporter ATP-binding protein [K02000; EC 7.6.2.9]
* FN924_06940: glycine/betaine ABC transporter substrate-binding protein [K05845]
* FN924_03160: ABC transporter permease subunit [K05845]
* FN924_06945: ABC transporter permease [K05846]
* FN924_03165: betaine/proline/choline family ABC transporter ATP-binding protein [K05847; EC 7.6.2.9]
* FN924_06950: ABC transporter ATP-binding protein [K05847; EC 7.6.2.9]
* ugpC (FN924_05655): sn-glycerol-3-phosphate ABC transporter ATP-binding protein UgpC [K10112; EC 7.5.2.-]
* FN924_18070: ABC transporter ATP-binding protein [K10112; EC 7.5.2.-]
* FN924_09395: extracellular solute-binding protein [K15770]
* FN924_09400: sugar ABC transporter permease [K15771]
* FN924_09405: sugar ABC transporter permease [K15772]
* FN924_06390: extracellular solute-binding protein [K10117]
* FN924_15080: extracellular solute-binding protein [K10117]
* FN924_15215: extracellular solute-binding protein [K10117]
* FN924_07015: extracellular solute-binding protein [K10117]
* FN924_13460: carbohydrate ABC transporter substrate-binding protein [K10117]
* FN924_06395: sugar ABC transporter permease [K10118]
* FN924_15075: sugar ABC transporter permease [K10118]
* FN924_15205: sugar ABC transporter permease [K10118]
* FN924_07020: sugar ABC transporter permease [K10118]
* FN924_13455: sugar ABC transporter permease [K10118]
* FN924_06400: carbohydrate ABC transporter permease [K10119]
* FN924_15200: carbohydrate ABC transporter permease [K10119]
* FN924_07025: carbohydrate ABC transporter permease [K10119]
* FN924_13450: carbohydrate ABC transporter permease [K10119]
* FN924_15070: carbohydrate ABC transporter permease [K10119]
* FN924_05255: extracellular solute-binding protein [K10188]
* FN924_18130: extracellular solute-binding protein [K10188]
* FN924_05260: sugar ABC transporter permease [K10189]
* FN924_18135: sugar ABC transporter permease [K10189]
* FN924_05265: carbohydrate ABC transporter permease [K10190]
* FN924_18140: carbohydrate ABC transporter permease [K10190]
* FN924_15260: extracellular solute-binding protein [K17318]
* FN924_15270: sugar ABC transporter permease [K17319]
* FN924_15265: carbohydrate ABC transporter permease [K17320]
* FN924_16635: ABC transporter substrate-binding protein [K10236]
* FN924_16640: ABC transporter substrate-binding protein [K10236]
* FN924_16630: sugar ABC transporter permease [K10237]
* FN924_16625: carbohydrate ABC transporter permease [K10238]
* FN924_14640: extracellular solute-binding protein [K10240]
* FN924_14635: sugar ABC transporter permease [K10241]
* FN924_14630: carbohydrate ABC transporter permease [K10242]
* FN924_02080: carbohydrate ABC transporter substrate-binding protein [K17234]
* FN924_02090: sugar ABC transporter permease [K17235]
* FN924_02095: carbohydrate ABC transporter permease [K17236]
* FN924_08665: BMP family ABC transporter substrate-binding protein [K07335]
* FN924_12440: BMP family ABC transporter substrate-binding protein [K07335]
* FN924_08675: ABC transporter permease [K23535]
* FN924_08680: ABC transporter permease [K23536]
* FN924_08670: ABC transporter ATP-binding protein [K23537]
* FN924_14560: carbohydrate ABC transporter substrate-binding protein [K17315]
* FN924_14555: sugar ABC transporter permease [K17316]
* FN924_14550: carbohydrate ABC transporter permease [K17317]
* FN924_18225: sugar ABC transporter permease [K10544]
* FN924_18220: xylose ABC transporter ATP-binding protein [K10545; EC 7.5.2.10]
* FN924_10705: PstS family phosphate ABC transporter substrate-binding protein [K02040]
* pstC (FN924_10700): phosphate ABC transporter permease subunit PstC [K02037]
* pstA (FN924_10695): phosphate ABC transporter permease PstA [K02038]
* FN924_10690: phosphate ABC transporter ATP-binding protein [K02036; EC 7.3.2.1]
* phnD (FN924_13700): phosphate/phosphite/phosphonate ABC transporter substrate-binding protein [K02044]
* phnE (FN924_17385): phosphonate ABC transporter, permease protein PhnE [K02042]
* phnE (FN924_17390): phosphonate ABC transporter, permease protein PhnE [K02042]
* phnC (FN924_17380): phosphonate ABC transporter ATP-binding protein [K02041; EC 7.3.2.2]
* phnC (FN924_13690): phosphonate ABC transporter ATP-binding protein [K02041; EC 7.3.2.2]
* FN924_15120: transporter substrate-binding domain-containing protein [K10036]
* FN924_17570: basic amino acid ABC transporter substrate-binding protein [K10036]
* FN924_15125: amino acid ABC transporter permease [K10037]
* FN924_17565: amino acid ABC transporter permease [K10037]
* FN924_15130: amino acid ABC transporter ATP-binding protein [K10038; EC 7.4.2.1]
* FN924_17560: amino acid ABC transporter ATP-binding protein [K10038; EC 7.4.2.1]
* FN924_07295: amino acid ABC transporter substrate-binding protein [K09969]
* FN924_07290: ABC transporter permease subunit [K09970]
* FN924_07285: amino acid ABC transporter permease [K09971]
* FN924_07280: amino acid ABC transporter ATP-binding protein [K09972; EC 7.4.2.1]
* FN924_03510: transporter substrate-binding domain-containing protein [K02424]
* FN924_01695: amino acid ABC transporter substrate-binding protein [K02424]
* FN924_03515: amino acid ABC transporter permease [K10009]
* FN924_01700: amino acid ABC transporter permease [K10009]
* FN924_01705: amino acid ABC transporter ATP-binding protein [K10010; EC 7.4.2.1]
* FN924_12885: MetQ/NlpA family ABC transporter substrate-binding protein [K02073]
* FN924_16570: MetQ/NlpA family ABC transporter substrate-binding protein [K02073]
* FN924_12890: ABC transporter permease [K02072]
* FN924_16575: ABC transporter permease [K02072]
* FN924_12895: methionine ABC transporter ATP-binding protein [K02071]
* FN924_16580: ATP-binding cassette domain-containing protein [K02071]
* FN924_06150: peptide ABC transporter substrate-binding protein [K15580]
* FN924_06155: ABC transporter permease [K15581]
* FN924_06160: ABC transporter permease subunit [K15582]
* FN924_06165: ABC transporter ATP-binding protein [K15583]
* FN924_06170: ATP-binding cassette domain-containing protein [K10823]
* FN924_16540: peptide ABC transporter substrate-binding protein [K16199]
* FN924_16555: ABC transporter permease [K16200]
* FN924_16550: ABC transporter permease [K16201]
* FN924_16545: ABC transporter ATP-binding protein [K16202]
* FN924_01225: iron-siderophore ABC transporter substrate-binding protein [K25286]
* FN924_01220: iron ABC transporter permease [K23186]
* FN924_01210: ABC transporter ATP-binding protein [K23188; EC 7.2.2.17, 7.2.2.-]
* FN924_06880: metal ABC transporter substrate-binding protein [K19975]
* FN924_06885: metal ABC transporter permease [K19976]
* FN924_06890: metal ABC transporter ATP-binding protein [K19973; EC 7.2.2.5]
* FN924_12940: adhesin [K09815]
* FN924_13410: adhesin [K09815]
* FN924_12950: metal ABC transporter permease [K09816]
* FN924_12945: metal ABC transporter ATP-binding protein [K09817; EC 7.2.2.20]
* FN924_12665: biotin transporter BioY [K03523]
* FN924_00920: energy-coupling factor transporter transmembrane protein EcfT [K16785]
* FN924_15025: energy-coupling factor transporter transmembrane protein EcfT [K16785]
* FN924_13225: energy-coupling factor transporter transmembrane protein EcfT [K16785]
* FN924_01440: energy-coupling factor transporter transmembrane protein EcfT [K16785]
* FN924_00910: energy-coupling factor ABC transporter ATP-binding protein [K16786; EC 7.-.-.-]
* FN924_15020: ABC transporter ATP-binding protein [K16786; EC 7.-.-.-]
* FN924_00915: energy-coupling factor ABC transporter ATP-binding protein [K16787; EC 7.-.-.-]
* FN924_15015: ABC transporter ATP-binding protein [K16787; EC 7.-.-.-]
* FN924_03175: ABC transporter permease [K09696]
* FN924_03180: ATP-binding cassette domain-containing protein [K09697; EC 7.2.2.4]
* FN924_14355: ABC transporter permease [K09811]
* ftsE (FN924_14360): cell division ATP-binding protein FtsE [K09812]
* FN924_10545: ABC transporter permease [K16918]
* FN924_10560: MFS transporter [K16919]
* FN924_10565: ABC transporter ATP-binding protein [K16921]
* FN924_10550: ABC transporter ATP-binding protein [K16920]
* FN924_05220: ABC transporter ATP-binding protein [K18889]
* FN924_07545: ABC transporter ATP-binding protein [K18889]
* FN924_07550: ABC transporter ATP-binding protein [K18890]
* FN924_05225: ABC transporter ATP-binding protein [K18890]
* FN924_18250: ABC transporter ATP-binding protein [K18104; EC 7.6.2.2]
* FN924_17490: ABC transporter ATP-binding protein [K18887]
* FN924_17485: ABC transporter ATP-binding protein [K18888]
